GMP biosynthesis in Lutispora thermophila DSM 19022

Class: Purine metabolism. Proteins placed by automatic annotation (unreviewed entries).

Sub-pathway: GMP from XMP (L-Gln route)
Step 1 of 1: GMP synthase (glutamine-hydrolyzing) (EC 6.3.5.2). Genes: guaA (SAMN02745176_00136, A0A1M6AVG9)
  XMP + L-glutamine + ATP + H2O = GMP + L-glutamate + AMP + diphosphate + 2 H(+) [RHEA:11680]
